# Protein biosynthesis > cytosolic ribosome > large subunit (LSU) > LSU processome component > PES-BOP1-WDR12 (PeBoW) complex > WDR12 component

Organism: Arabidopsis thaliana
Source: MapMan bin assignment (Mercator4 X4, Ensembl Plants 39)

Genes assigned to this bin (1):
- AT5G15550 (Transducin/WD40 repeat-like superfamily protein)

Identifier: 17.1.1.2.1.3
Parent bin: Protein biosynthesis > cytosolic ribosome > large subunit (LSU) > LSU processome component > PES-BOP1-WDR12 (PeBoW) complex
